GMP biosynthesis in Metabacillus idriensis

Class: Purine metabolism. Proteins placed by automatic annotation (unreviewed entries).

Sub-pathway: GMP from XMP (L-Gln route)
Step 1 of 1: GMP synthase (glutamine-hydrolyzing) (EC 6.3.5.2). Genes: guaA (GJU41_22740, A0A6I2MEJ9)
  XMP + L-glutamine + ATP + H2O = GMP + L-glutamate + AMP + diphosphate + 2 H(+) [RHEA:11680]
